UMP biosynthesis via de novo pathway in Streptomyces pacificus

Class: Pyrimidine metabolism. Proteins placed by automatic annotation (unreviewed entries).

Sub-pathway: (S)-dihydroorotate from bicarbonate
Step 1 of 3: carbamoyl-phosphate synthase (glutamine-hydrolyzing) (EC 6.3.5.5); glutaminase (EC 3.5.1.2). Genes: carA (SCWH03_48190, A0A6A0B448)
  hydrogencarbonate + L-glutamine + 2 ATP + H2O = carbamoyl phosphate + L-glutamate + 2 ADP + phosphate + 2 H(+) [RHEA:18633]
  L-glutamine + H2O = L-glutamate + NH4(+) [RHEA:15889]
Step 1 of 3: carbamoyl-phosphate synthase (glutamine-hydrolyzing) (EC 6.3.5.5); carbamoyl-phosphate synthase (ammonia) (EC 6.3.4.16). Genes: carB (SCWH03_48180, A0A6A0B0B8)
  hydrogencarbonate + L-glutamine + 2 ATP + H2O = carbamoyl phosphate + L-glutamate + 2 ADP + phosphate + 2 H(+) [RHEA:18633]
  hydrogencarbonate + NH4(+) + 2 ATP = carbamoyl phosphate + 2 ADP + phosphate + 2 H(+) [RHEA:18029]
Step 2 of 3: aspartate carbamoyltransferase (EC 2.1.3.2). Genes: pyrB (SCWH03_48220, A0A6A0B038)
  carbamoyl phosphate + L-aspartate = N-carbamoyl-L-aspartate + phosphate + H(+) [RHEA:20013]
Step 3 of 3: dihydroorotase (EC 3.5.2.3). Genes: pyrC (SCWH03_48210, A0A6A0B036)
  (S)-dihydroorotate + H2O = N-carbamoyl-L-aspartate + H(+) [RHEA:24296]

Sub-pathway: orotate from (S)-dihydroorotate (quinone route)
Step 1 of 1: dihydroorotate dehydrogenase (quinone) (EC 1.3.5.2). Genes: pyrD (SCWH03_48170, A0A6A0B1L4)
  (S)-dihydroorotate + a quinone = orotate + a quinol [RHEA:30187]

Sub-pathway: UMP from orotate
Step 1 of 2: orotate phosphoribosyltransferase (EC 2.4.2.10). Genes: pyrE (SCWH03_25480, A0A6A0AVH4)
  orotidine 5'-phosphate + diphosphate = orotate + 5-phospho-alpha-D-ribose 1-diphosphate [RHEA:10380]
Step 2 of 2: orotidine-5'-phosphate decarboxylase (EC 4.1.1.23). Genes: pyrF (SCWH03_48160, A0A6A0B2N0)
  orotidine 5'-phosphate + H(+) = UMP + CO2 [RHEA:11596]
